Clusters of the STRING functional association network
Organism: Mycoplasmopsis bovis

Mixed, incl. Ascorbate and aldarate metabolism, and HAD-superfamily hydrolase, subfamily IIB: psuG, psuK, AQU85346.1, AQU85347.1, AQU85348.1, AQU85349.1, AQU85350.1, AQU85351.1, AQU85505.1, AQU85557.1, AQU85621.1, B0W43_03105, AQU85861.1, AQU85952.1, araD, AQU85954.1, ulaD, AQU85956.1, AQU85957.1, UlaA, AQU85959.1, AQU85960.1, AQU86012.1
Mixed, incl. HAD-superfamily hydrolase, subfamily IIB, and Pyrimidine metabolism: psuG, psuK, AQU85346.1, AQU85347.1, AQU85348.1, AQU85349.1, AQU85350.1, AQU85351.1, AQU85505.1, AQU85557.1, AQU85621.1, B0W43_03105, AQU85861.1, AQU85960.1, AQU86012.1
HAD-superfamily hydrolase, subfamily IIB: AQU85346.1, AQU85505.1, AQU85557.1, AQU85621.1, AQU85960.1, AQU86012.1
Mixed, incl. ABC transporter-like, ATP-binding domain, and Transmembrane helix: AQU85347.1, AQU85348.1, AQU85349.1, AQU85350.1, AQU85351.1
Ascorbate and aldarate metabolism: araD, AQU85954.1, ulaD, AQU85956.1, AQU85957.1, UlaA
Mixed, incl. Ribonuclease J, domain 2, and Bacterial nucleoid: AQU86003.1, AQU86009.1, AQU86010.1, AQU86013.1, AQU86014.1, rnj, AQU86032.1
Mixed, incl. NAD synthase, and RNA 5-end processing: mnmA, AQU85646.1, AQU85647.1, AQU85648.1, AQU85649.1
Mixed, incl. FAD/NAD(P)-binding domain superfamily, and Alpha/Beta hydrolase fold: AQU85324.1, AQU85325.1, AQU85326.1, AQU85327.1, AQU85380.1, AQU85385.1, AQU85386.1, AQU85387.1, trmFO, AQU85472.1, AQU85563.1, AQU85574.1, tcyP, AQU85584.1, AQU85585.1, AQU85586.1, AQU85587.1, AQU85588.1, AQU85914.1, AQU85915.1
Mixed, incl. FAD/NAD(P)-binding domain superfamily, and Transposase, IS4-like: trmFO, AQU85472.1, AQU85563.1, AQU85574.1, tcyP, AQU85584.1, AQU85585.1, AQU85586.1, AQU85587.1, AQU85588.1, AQU85914.1, AQU85915.1
FAD/NAD(P)-binding domain superfamily, and Signal: trmFO, AQU85563.1, AQU85587.1, AQU85914.1, AQU85915.1
Mixed, incl. Alpha/Beta hydrolase fold, and PQ-loop repeat: AQU85324.1, AQU85325.1, AQU85326.1, AQU85327.1, AQU85380.1, AQU85385.1, AQU85386.1, AQU85387.1
Mixed, incl. SpoU rRNA Methylase family, and Transmembrane helix: AQU85406.1, AQU85407.1, AQU85408.1, AQU85409.1, AQU85411.1, AQU85413.1
Mixed, incl. D12 class N6 adenine-specific DNA methyltransferase, and Chromate transport: dpnM, recU, AQU85884.1, AQU85927.1, AQU85928.1, ysdC_2, AQU85930.1, fokIM_1, fokIM_2, AQU85993.1, AQU85994.1, AQU85996.1, AQU85998.1, AQU85999.1, AQU86001.1, AQU86002.1, xerC
Mixed, incl. Chromate transport, and AAA domain: AQU85993.1, AQU85994.1, AQU85996.1, AQU85998.1, AQU85999.1, AQU86001.1
Small ribosomal subunit, and rRNA-binding: rpsO, rpsF, rpsK, rpsE, rpsN, rpsG, rpsP
Mixed, incl. Peptidase M42, and Metallo-dependent phosphatase-like: recU, AQU85884.1, AQU85927.1, AQU85928.1, ysdC_2, AQU85930.1, AQU86002.1
Mixed, incl. Cysteine and methionine metabolism, and Acetyltransferase activity: AQU85323.1, rsmD, AQU85502.1, haeIIIM, AQU85508.1, AQU85632.1, AQU85633.1, B0W43_02645, AQU85781.1, AQU85782.1, metK, AQU85908.1, AQU85910.1, AQU85911.1, AQU85961.1, AQU85962.1
Cysteine and methionine metabolism, and Transposition: haeIIIM, AQU85508.1, AQU85632.1, AQU85633.1, B0W43_02645, AQU85781.1, AQU85782.1, metK, AQU85961.1, AQU85962.1
Cysteine and methionine metabolism, and Coiled coil: haeIIIM, AQU85508.1, metK, AQU85961.1, AQU85962.1
Peptidase S8, subtilisin, Ser-active site, and Transmembrane helix: AQU85493.1, AQU85494.1, AQU86073.1, AQU85495.1, AQU85496.1
Mixed, incl. Mycoplasma protein of unknown function, DUF285, and Signal: AQU85365.1, B0W43_00745, AQU85576.1, AQU85577.1, AQU85578.1, AQU85623.1, AQU85639.1, AQU85640.1, AQU85641.1, B0W43_01885, B0W43_01965, AQU85654.1, AQU85655.1, AQU85656.1, AQU85657.1, AQU85658.1, AQU85659.1, AQU85660.1, AQU85661.1, AQU85662.1, AQU85663.1, AQU85664.1, AQU85665.1, AQU85666.1, AQU85667.1, AQU85718.1, AQU85719.1, AQU85720.1, AQU85721.1, AQU85722.1, AQU85724.1, B0W43_02350, AQU85726.1, AQU85730.1, B0W43_02385, AQU85732.1, AQU85779.1, B0W43_03350, AQU85903.1, AQU85904.1, AQU85906.1, AQU85963.1, AQU85964.1, AQU85965.1, AQU85966.1, AQU86094.1, AQU86004.1, B0W43_04070, AQU86057.1, AQU86058.1, AQU86059.1, AQU86060.1, AQU86061.1
Mixed, incl. Mycoplasma protein of unknown function, DUF285, and Tail specific protease: AQU85365.1, B0W43_00745, AQU85576.1, AQU85577.1, AQU85578.1, AQU85623.1, AQU85639.1, AQU85640.1, AQU85641.1, B0W43_01885, B0W43_01965, AQU85654.1, AQU85655.1, AQU85656.1, AQU85657.1, AQU85658.1, AQU85659.1, AQU85660.1, AQU85661.1, AQU85662.1, AQU85663.1, AQU85664.1, AQU85665.1, AQU85666.1, AQU85667.1, AQU85718.1, AQU85719.1, AQU85720.1, AQU85721.1, AQU85722.1, AQU85724.1, B0W43_02350, AQU85726.1, AQU85730.1, B0W43_02385, AQU85732.1, AQU85779.1, B0W43_03350, AQU85903.1, AQU85904.1, AQU85906.1, AQU85963.1, AQU85964.1, AQU85965.1, AQU85966.1, AQU86094.1, AQU86004.1, B0W43_04070
Mixed, incl. Mycoplasma protein of unknown function, DUF285, and Tail specific protease: AQU85365.1, B0W43_00745, AQU85576.1, AQU85577.1, AQU85578.1, AQU85623.1, AQU85639.1, AQU85640.1, AQU85641.1, B0W43_01885, B0W43_01965, AQU85654.1, AQU85655.1, AQU85656.1, AQU85657.1, AQU85658.1, AQU85659.1, AQU85660.1, AQU85661.1, AQU85662.1, AQU85663.1, AQU85664.1, AQU85665.1, AQU85666.1, AQU85667.1, AQU85718.1, AQU85721.1, AQU85724.1, B0W43_02350, AQU85726.1, AQU85730.1, B0W43_02385, AQU85732.1, AQU85779.1, B0W43_03350, AQU85903.1, AQU85904.1, AQU85906.1, AQU86004.1, B0W43_04070
Mixed, incl. Mycoplasma protein of unknown function, DUF285, and Tail specific protease: AQU85365.1, B0W43_00745, AQU85623.1, AQU85639.1, AQU85640.1, AQU85641.1, B0W43_01885, AQU85718.1, AQU85721.1, AQU85724.1, B0W43_02350, AQU85726.1, AQU85730.1, B0W43_02385, AQU85732.1, AQU85779.1, B0W43_03350, AQU85903.1, AQU85904.1, AQU85906.1, AQU86004.1, B0W43_04070
Mycoplasma protein of unknown function, DUF285, and Tail specific protease: B0W43_00745, AQU85721.1, AQU85724.1, B0W43_02350, AQU85726.1, AQU85730.1, B0W43_02385, AQU85732.1, AQU85779.1, B0W43_03350, AQU85903.1, AQU85904.1, AQU85906.1
Mixed, incl. Uncharacterised protein family MG067, and Papain-like cysteine peptidase superfamily: AQU85721.1, AQU85724.1, B0W43_02350, AQU85726.1, AQU85730.1
tRNA wobble base modification, and Signal: AQU85365.1, AQU85623.1, AQU85718.1, AQU86004.1, B0W43_04070
Mixed, incl. Single-stranded DNA-binding protein, and Coiled coil: B0W43_01965, AQU85654.1, AQU85655.1, AQU85656.1, AQU85657.1, AQU85658.1, AQU85659.1, AQU85660.1, AQU85661.1, AQU85662.1, AQU85663.1, AQU85664.1, AQU85665.1, AQU85666.1, AQU85667.1
Transmembrane helix, and Integral component of membrane: AQU85660.1, AQU85661.1, AQU85662.1, AQU85663.1, AQU85664.1, AQU85665.1
Mixed, incl. Single-stranded DNA-binding protein, and Coiled coil: B0W43_01965, AQU85654.1, AQU85655.1, AQU85656.1, AQU85657.1
Protein of unknown function DUF285, and Signal: AQU85963.1, AQU85964.1, AQU85965.1, AQU85966.1, AQU86094.1
Mixed, incl. HTH-like domain, and Bacterial surface protein 26-residue repeat: AQU86057.1, AQU86058.1, AQU86059.1, AQU86060.1, AQU86061.1
Mixed, incl. CBS domain, and PQ-loop repeat: AQU85752.1, AQU85753.1, AQU85754.1, AQU85755.1, AQU85757.1, AQU85758.1, AQU85760.1, AQU85762.1
Defense response, and DNA integration: AQU85358.1, AQU85423.1, AQU85491.1, AQU85539.1, AQU85540.1, AQU85541.1, AQU85542.1, AQU85543.1, AQU85544.1, AQU85573.1, AQU85622.1, AQU85814.1, AQU85815.1, AQU85816.1, B0W43_03095, AQU85897.1, AQU86090.1, xerS, AQU85898.1, AQU85899.1, B0W43_03430, B0W43_03600
Defense response, and Integrase/recombinase, N-terminal: AQU85358.1, AQU85423.1, AQU85491.1, AQU85539.1, AQU85540.1, AQU85541.1, AQU85542.1, AQU85543.1, AQU85544.1, AQU85622.1, AQU85897.1, AQU86090.1, xerS, AQU85898.1, AQU85899.1
Type I restriction modification DNA specificity domain superfamily, and SWI2/SNF2 ATPase: AQU85539.1, AQU85540.1, AQU85541.1, AQU85542.1, AQU85543.1, AQU85897.1, AQU86090.1, xerS, AQU85898.1, AQU85899.1
Type I restriction modification DNA specificity domain superfamily, and SWI2/SNF2 ATPase: AQU85539.1, AQU85540.1, AQU85541.1, AQU85542.1, AQU85543.1
HTH-like domain, and DDE transposase retroviral integrase sub-family: AQU85814.1, AQU85815.1, AQU85816.1, B0W43_03430, B0W43_03600
Mixed, incl. N-methyltransferase activity, and Fido domain: AQU85474.1, AQU85475.1, AQU85476.1, AQU85477.1, AQU85478.1, AQU85479.1, AQU85480.1, B0W43_02200, AQU85705.1, AQU85706.1, AQU85707.1, AQU85708.1, AQU85709.1, AQU85967.1, AQU85968.1, AQU85969.1, AQU85970.1, AQU85971.1, AQU85972.1, hindIIIM, AQU85974.1
Mixed, incl. DNA methylase N-4/N-6, and Fido domain: AQU85474.1, AQU85475.1, AQU85476.1, AQU85477.1, AQU85478.1, AQU85479.1, AQU85480.1, AQU85967.1, AQU85968.1, AQU85969.1, AQU85970.1, AQU85971.1, AQU85972.1, hindIIIM, AQU85974.1
